Organism: Mus musculus (translated from human by orthology)
Modification: phosphorylation
Evidence: text mining, prediction, high-throughput screens or automatic expansion of pathway diagrams; not curated as such by hand; the effect may be indirect

Proteins and sites reported downstream:
- Egfr: Tyr871 [Sparser; PMID 18957516]
- Mapt: Ser494 [Sparser; PMID 27641626]; Thr497 [Sparser; PMID 27641626]; Thr523 [Sparser; PMID 16697218]; Ser527 [Sparser; PMID 27641626]; Ser696 [Sparser; PMID 27641626]
- Nr3c1: Ser229 [Sparser; PMID 28289693]
- Src: Tyr418 [Sparser; PMID 18957516]; Tyr424 [Sparser; PMID 18957516]

Upstream protein: Lcn2
Protein name: Neutrophil gelatinase-associated lipocalin